# Homologous recombination - Vibrio kanaloae
KEGG pathway vka03440
Organism: Vibrio kanaloae (Prokaryotes > Bacteria > other Gammaproteobacteria > Vibrio)
The steps and any description are KEGG's general ones. This genome's genes are matched to them by orthology.
Class: Genetic Information Processing > Replication and repair

Homologous recombination (HR) is essential for the accurate repair of DNA double-strand breaks (DSBs), potentially lethal lesions. HR takes place in the late S-G2 phase of the cell cycle and involves the generation of a single-stranded region of DNA, followed by strand invasion, formation of a Holliday junction, DNA synthesis using the intact strand as a template, branch migration and resolution. It is investigated that RecA/Rad51 family proteins play a central role. The breast cancer susceptibility protein Brca2 and the RecQ helicase BLM (Bloom syndrome mutated) are tumor suppressors that maintain genome integrity, at least in part, through HR.

Genes:
  recJ (BTD91_03860): single-stranded-DNA-specific exonuclease RecJ [K07462; EC 3.1.-.-]
  BTD91_04790: single-stranded DNA-binding protein [K03111]
  recF (BTD91_06220): DNA replication/repair protein RecF [K03629]
  recO (BTD91_08725): DNA repair protein RecO [K03584]
  recR (BTD91_01930): recombination protein RecR [K06187]
  recA (BTD91_08825): recombinase RecA [K03553]
  polA (BTD91_05885): DNA polymerase I [K02335; EC 2.7.7.7]
  ruvA (BTD91_01070): Holliday junction branch migration protein RuvA [K03550]
  ruvB (BTD91_01065): Holliday junction branch migration DNA helicase RuvB [K03551; EC 5.6.2.4]
  ruvC (BTD91_01075): crossover junction endodeoxyribonuclease RuvC [K01159; EC 3.1.21.10]
  recG (BTD91_05640): ATP-dependent DNA helicase RecG [K03655; EC 5.6.2.4]
  recB (BTD91_09880): exodeoxyribonuclease V subunit beta [K03582; EC 3.1.11.5]
  recC (BTD91_09875): exodeoxyribonuclease V subunit gamma [K03583; EC 3.1.11.5]
  recD (BTD91_09885): exodeoxyribonuclease V subunit alpha [K03581; EC 3.1.11.5]
  dnaE (BTD91_02735): DNA polymerase III subunit alpha [K02337; EC 2.7.7.7]
  dnaN (BTD91_06225): DNA polymerase III subunit beta [K02338; EC 2.7.7.7]
  holA (BTD91_10070): DNA polymerase III subunit delta [K02340; EC 2.7.7.7]
  BTD91_01435: DNA polymerase III subunit delta' [K02341; EC 2.7.7.7]
  dnaQ (BTD91_02680): DNA polymerase III subunit epsilon [K02342; EC 2.7.7.7]
  BTD91_07300: 3'-5' exonuclease [K02342; EC 2.7.7.7]
  BTD91_12425: 3'-5' exonuclease [K02342; EC 2.7.7.7]
  BTD91_18735: 3'-5' exonuclease [K02342; EC 2.7.7.7]
  BTD91_08280: DNA polymerase III subunit chi [K02339; EC 2.7.7.7]
  BTD91_09470: DNA polymerase III subunit psi [K02344; EC 2.7.7.7]
  priA (BTD91_07505): primosomal protein N' [K04066; EC 5.6.2.4]
  BTD91_01270: primosomal replication protein [K04067]
